L-homocysteine biosynthesis in Parerythrobacter jejuensis

Class: Amino-acid biosynthesis. Proteins placed by automatic annotation (unreviewed entries).

Sub-pathway: L-homocysteine from S-adenosyl-L-homocysteine
Step 1 of 1: adenosylhomocysteinase (EC 3.13.2.1). Genes: ahcY (GRI94_10015, A0A845AT29)
  S-adenosyl-L-homocysteine + H2O = L-homocysteine + adenosine [RHEA:21708]
